Gibberellin signaling

Organism: Phyllostachys edulis
Source: Plant Reactome R-PED-5679411; GO: gibberellin mediated signaling pathway (GO:0010476)

Inferred computationally, by protein orthology, from the curated rice pathway; names of forms and residue numbers follow that pathway's proteins.

Parent pathway: Hormone signaling, transport, and metabolism

Steps (the source gives no order; links and order are inferred where one step's product is used by another):

Reaction 1: GID1 binds GA4
Reaction: GA4 [cytosol] + Homologues of GID1 (LOC_Os05g33730) [cytosol] -> GA-GID1 complex [nucleoplasm]
Where:
  GA4 = gibberellin A4
  Homologues of GID1 (LOC_Os05g33730) = any of PH01001316G0350, PH01002734G0310
  GA-GID1 complex = complex of GA4, Homologues of GID1 (LOC_Os05g33730)
Followed by: step 3, step 2

Reaction 2: Transport of GA-GID1 complex to nucleus
Reaction: GA-GID1 complex -> GA-GID1 complex
Location: nucleoplasm
Followed by: step 3

Reaction 3: GA-GID1 complex binds SLR1/DELLA like
Reaction: GA-GID1 complex + Homologues of SLR1 -> GID1-GA-DELLA complex
Location: nucleoplasm
Where:
  Homologues of SLR1 = any of PH01002560G0270, PH01143550G0010, PH01000142G0910, PH01000254G0530
  GID1-GA-DELLA complex = complex of GA-GID1 complex, Homologues of SLR1

Reaction 4: GID1-GA-DELLA/SLR1/GID2 polyubiquitination and degradation
Reaction: GID1-GA-DELLA/SLR1/ GID2 [nucleoplasm] -> polyubquitination and proteosomal degradation of DELLA/SLR1
Where:
  GID1-GA-DELLA/SLR1/ GID2 = complex of GID1-GA-DELLA complex, Ghost homologue of GID 2 (LOC_Os02g36974)

Reaction 5: IDD-like-regulated transcription
Reaction: IDD like -> IDD induced transcription
Location: nucleoplasm
Activated by: Homologues of SLR1
Where:
  IDD like = any of Homologues of IDD like (LOC_Os01g09850), Homologues of IDD like (LOC_Os01g39110), Homologues of IDD like (LOC_Os08g36390)
  Homologues of IDD like (LOC_Os01g09850) = any of PH01001048G0050, PH01001786G0250, PH01174035G0010, PH01000086G0580, PH01158876G0010
  Homologues of IDD like (LOC_Os01g39110) = any of PH01000827G0180, PH01002807G0040
  Homologues of IDD like (LOC_Os08g36390) = any of PH01003769G0010, PH01002674G0130

Reaction 6: JAZ induced repression of Jasmonic acid responsive transcription
Reaction: Homologues of JAZ1 like (LOC_Os03g28940) [nucleoplasm] -> JAZ induced repression of Jasmonic acid responsive transcription
Where:
  Homologues of JAZ1 like (LOC_Os03g28940) = any of PH01000158G0210, PH01000038G0470, PH01000213G1380, PH01000115G0020, PH01000310G0500, PH01000360G1030, PH01001078G0420, PH01000052G0540

Reaction 7: PIF-like-regulated transcription
Reaction: Homologues of PIF like (LOC_Os03g56950) -> PIF regulated transcription
Location: nucleoplasm
Where:
  Homologues of PIF like (LOC_Os03g56950) = any of PH01000110G0500, PH01000039G0180, PH01001389G0560, PH01000105G0060

Reaction 8: BZR/BES-regulated transcription
Reaction: BZR/BES -> BZR regulated transcription
Location: nucleoplasm
Inhibited by: Homologues of SLR1
Where:
  BZR/BES = any of Homologues of BES like (LOC_Os07g39220), Homologues of BZR1 (LOC_Os01g10610)
  Homologues of BES like (LOC_Os07g39220) = any of PH01001048G0540, PH01000086G0840
  Homologues of BZR1 (LOC_Os01g10610) = any of PH01008051G0020, PH01000253G0990, PH01001769G0240, PH01003058G0110, PH01000966G0030, PH01006426G0020

Participating genes (35): PH01000038G0470, PH01000039G0180, PH01000052G0540, PH01000086G0580, PH01000086G0840, PH01000105G0060, PH01000110G0500, PH01000115G0020, PH01000142G0910, PH01000158G0210, PH01000213G1380, PH01000253G0990, PH01000254G0530, PH01000310G0500, PH01000360G1030, PH01000827G0180, PH01000966G0030, PH01001048G0050, PH01001048G0540, PH01001078G0420, PH01001316G0350, PH01001389G0560, PH01001769G0240, PH01001786G0250, PH01002560G0270, PH01002674G0130, PH01002734G0310, PH01002807G0040, PH01003058G0110, PH01003769G0010, PH01006426G0020, PH01008051G0020, PH01143550G0010, PH01158876G0010, PH01174035G0010